Histidine metabolism - Rhizobium etli bv. mimosae Mim1
KEGG pathway rel00340
Organism: Rhizobium etli bv. mimosae Mim1 (Prokaryotes > Bacteria > Alphaproteobacteria > Rhizobium)
Genes are placed on KEGG's reference pathway by orthology. The organism may not use every step.
Class: Metabolism > Amino acid metabolism

[Histidine biosynthesis, PRPP => histidine (module M00026, complete in this genome)]
1. 5-Phospho-alpha-D-ribose 1-diphosphate <=> 1-(5-Phospho-D-ribosyl)-ATP. 1-(5-Phospho-D-ribosyl)-ATP + Diphosphate <=> ATP + 5-Phospho-alpha-D-ribose 1-diphosphate (R01071, EC 2.4.2.17). Catalysed by ATP phosphoribosyltransferase: hisG (REMIM1_CH00834); ATP phosphoribosyltransferase regulatory subunit: hisZ (REMIM1_CH00833).
2. 1-(5-Phospho-D-ribosyl)-ATP => Phosphoribosyl-AMP. 1-(5-Phospho-D-ribosyl)-ATP + H2O <=> Phosphoribosyl-AMP + Diphosphate (R04035, EC 3.6.1.31). Catalysed by phosphoribosyl-ATP pyrophosphohydrolase: hisE (REMIM1_CH00041).
3. Phosphoribosyl-AMP => 5-(5-Phospho-D-ribosylaminoformimino)-1-(5-phosphoribosyl)-imidazole-4-carboxamide. Phosphoribosyl-AMP + H2O <=> 5-(5-Phospho-D-ribosylaminoformimino)-1-(5-phosphoribosyl)-imidazole-4-carboxamide (R04037, EC 3.5.4.19). Catalysed by phosphoribosyl-AMP cyclohydrolase: hisI (REMIM1_CH02211).
4. 5-(5-Phospho-D-ribosylaminoformimino)-1-(5-phosphoribosyl)-imidazole-4-carboxamide <=> N-(5'-Phospho-D-1'-ribulosylformimino)-5-amino-1-(5''-phospho-D-ribosyl)-4-imidazolecarboxamide (R04640, EC 5.3.1.16). Catalysed by phosphoribosylformimino-5-aminoimidazole carboxamide ribotide isomerase: hisA (REMIM1_CH00043).
5. N-(5'-Phospho-D-1'-ribulosylformimino)-5-amino-1-(5''-phospho-D-ribosyl)-4-imidazolecarboxamide => D-erythro-1-(Imidazol-4-yl)glycerol 3-phosphate. N-(5'-Phospho-D-1'-ribulosylformimino)-5-amino-1-(5''-phospho-D-ribosyl)-4-imidazolecarboxamide + L-Glutamine <=> D-erythro-1-(Imidazol-4-yl)glycerol 3-phosphate + 1-(5'-Phosphoribosyl)-5-amino-4-imidazolecarboxamide + L-Glutamate (R04558, EC 4.3.2.10). Catalysed by imidazole glycerol-phosphate synthase subunit HisF: hisF (REMIM1_CH00042); imidazole glycerol-phosphate synthase subunit HisH: hisH (REMIM1_CH00046).
6. D-erythro-1-(Imidazol-4-yl)glycerol 3-phosphate => 3-(Imidazol-4-yl)-2-oxopropyl phosphate. D-erythro-1-(Imidazol-4-yl)glycerol 3-phosphate <=> 3-(Imidazol-4-yl)-2-oxopropyl phosphate + H2O (R03457, EC 4.2.1.19). Catalysed by imidazoleglycerol-phosphate dehydratase: hisB (REMIM1_CH00048).
7. 3-(Imidazol-4-yl)-2-oxopropyl phosphate <=> L-Histidinol phosphate. L-Histidinol phosphate + 2-Oxoglutarate <=> 3-(Imidazol-4-yl)-2-oxopropyl phosphate + L-Glutamate (R03243, EC 2.6.1.9). Catalysed by histidinol-phosphate aminotransferase: REMIM1_CH01339, hisC-2 (REMIM1_CH04107), hisC-3 (REMIM1_PE00340), hisC-1 (REMIM1_CH03895).
8. L-Histidinol phosphate => L-Histidinol. L-Histidinol phosphate + H2O <=> L-Histidinol + Orthophosphate (R03013, EC 3.1.3.15). Catalysed by histidinol-phosphatase: REMIM1_CH03644.
9. L-Histidinol => L-Histidinal. L-Histidinol + NAD+ <=> L-Histidinal + NADH + H+ (R03012, EC 1.1.1.23). Catalysed by histidinol dehydrogenase: hisD (REMIM1_CH00592).
10. L-Histidinal => L-Histidine. L-Histidinal + H2O + NAD+ <=> L-Histidine + NADH + H+ (R01163, EC 1.1.1.23). Catalysed by histidinol dehydrogenase: hisD.

[Histidine degradation, histidine => N-formiminoglutamate => glutamate (module M00045, complete in this genome)]
1. L-Histidine => Urocanate. L-Histidine <=> Urocanate + Ammonia (R01168, EC 4.3.1.3). Catalysed by histidine ammonia-lyase: REMIM1_CH00358, hutH-1 (REMIM1_PD00073), hutH-2 (REMIM1_PD00082).
2. Urocanate => 4-Imidazolone-5-propanoate. 4-Imidazolone-5-propanoate <=> Urocanate + H2O (R02914, EC 4.2.1.49). Catalysed by urocanate hydratase: hutU-1 (REMIM1_CH00353), hutU-2 (REMIM1_PD00071).
3. 4-Imidazolone-5-propanoate => N-Formimino-L-glutamate. 4-Imidazolone-5-propanoate + H2O <=> N-Formimino-L-glutamate (R02288, EC 3.5.2.7). Catalysed by imidazolonepropionase: hutI (REMIM1_PD00074).
4. N-Formimino-L-glutamate => N-Formyl-L-glutamate. N-Formimino-L-glutamate + H2O <=> N-Formyl-L-glutamate + Ammonia (R02286, EC 3.5.3.13). Catalysed by formimidoylglutamate deiminase: hutF (REMIM1_PD00075).
5. N-Formyl-L-glutamate => L-Glutamate. N-Formyl-L-glutamate + H2O <=> Formate + L-Glutamate (R00525, EC 3.5.1.68). Catalysed by N-formylglutamate deformylase: hutG (REMIM1_PD00072).

[Further reactions]
Imidazole-4-acetaldehyde => Imidazole-4-acetate. Imidazole-4-acetaldehyde + NAD+ + H2O <=> Imidazole-4-acetate + NADH + H+ (R04065, EC 1.2.1.3). Catalysed by aldehyde dehydrogenase (NAD+): REMIM1_PE00458, REMIM1_PE00488, REMIM1_PF00575, REMIM1_PF00553.
N-Methylhistamine => Methylimidazole acetaldehyde. N-Methylhistamine + H2O + Oxygen <=> Methylimidazole acetaldehyde + Ammonia + Hydrogen peroxide (R04674, EC 1.4.3.4). Catalysed by monoamine oxidase: REMIM1_PD00425.

[Modules complete in this genome]
Histidine biosynthesis, PRPP => histidine (M00026)
Histidine degradation, histidine => N-formiminoglutamate => glutamate (M00045)
